MapMan bin: DNA damage response > homologous recombination repair (HR) > ssDNA endonuclease (COM1/SAE2)
Species: Fragaria vesca
Database: MapMan bin assignment (PLAZA 5.0)
Identifier: 14.3.7
Parent bin: DNA damage response > homologous recombination repair (HR)

Genes assigned to this bin (1):
- FvH4_7g00721
